A KEGG organism pathway
Organism: Methylovorus sp. MP688 (Prokaryotes > Bacteria > Betaproteobacteria > Methylovorus)
Projected from a reference pathway through KEGG orthologs, so not all of it need apply to this organism.

Reactions
1-Acyl-sn-glycerol 3-phosphate => Phosphatidate. Phosphatidate + CoA <=> 1-Acyl-sn-glycerol 3-phosphate + Acyl-CoA (R02241, EC 2.3.1.51). Catalysed by 1-acyl-sn-glycerol-3-phosphate acyltransferase: plsC (MPQ_2080), MPQ_2224.
Acyl phosphate + sn-Glycerol 3-phosphate => 1-Acyl-sn-glycerol 3-phosphate. Acyl phosphate + sn-Glycerol 3-phosphate <=> 1-Acyl-sn-glycerol 3-phosphate + Orthophosphate (R12241, EC 2.3.1.275). Catalysed by acyl phosphate:glycerol-3-phosphate acyltransferase: MPQ_2322.
1,2-Diacyl-sn-glycerol => Phosphatidate. ATP + 1,2-Diacyl-sn-glycerol <=> ADP + Phosphatidate (R02240, EC 2.7.1.107). Catalysed by diacylglycerol kinase (ATP): dgkA (MPQ_1876).
1,2-Diacyl-sn-glycerol => 1,2-Diacyl-3-alpha-D-glucosyl-sn-glycerol. UDP-glucose + 1,2-Diacyl-sn-glycerol <=> UDP + 1,2-Diacyl-3-alpha-D-glucosyl-sn-glycerol (R10850, EC 2.4.1.337). Catalysed by 1,2-diacylglycerol 3-alpha-glucosyltransferase: MPQ_1874.
Glycerone => Glycerone phosphate. Phosphoenolpyruvate + Glycerone <=> Pyruvate + Glycerone phosphate (R01012, EC 2.7.1.121). Catalysed by phosphoenolpyruvate---glycerone phosphotransferase subunit DhaK: dak1 (MPQ_1202); phosphoenolpyruvate---glycerone phosphotransferase subunit DhaL: MPQ_1203.
Glycerol <=> D-Glyceraldehyde. Glycerol + NADP+ <=> D-Glyceraldehyde + NADPH + H+ (R01041, EC 1.1.1.2). Catalysed by alcohol dehydrogenase (NADP+): adhP (MPQ_0552).
Acyl-[acyl-carrier protein] => Acyl phosphate. Acyl-[acyl-carrier protein] + Orthophosphate <=> Acyl phosphate + Acyl-carrier protein (R12240, EC 2.3.1.274). Catalysed by phosphate acyltransferase: plsX (MPQ_1463).

This pathway is Glycerolipid metabolism - Methylovorus sp. MP688.
KEGG pathway mep00561
Class: Metabolism > Lipid metabolism
